Regulon: MLOC_4830 targets
Species: Hordeum vulgare
Database: PlantRegMap
Method: promoter motif matches that lie in conserved elements or pass the FunTFBS conservation filter

Targets with a functional binding site (FunTFBS) (2):
MLOC_498, MLOC_54408

Targets with a motif in a conserved element (2):
MLOC_14230, MLOC_66040
